Plant polysaccharide degradation in Lachnospiraceae nov ERR2221212
Subsystem of AGORA2 Lachnospiraceae nov ERR2221212, a genome-scale metabolic model of Lachnospiraceae nov ERR2221212, version 2.01. It holds 5 reactions and 13 genes.
Reactions are grouped by the subsystem they have in other AGORA2 strains.

reaction | equation | compartment | EC | gene rule | PMID
a-galactosidase (stachyose) | Water + Stachyose ⇌ D-Galactose + Raffinose | cytoplasm | 3.2.1.22 | ERR2221212.contigs.RAST.CDS.121 or ERR2221212.contigs.RAST.CDS.3655 or ERR2221212.contigs.RAST.CDS.6275 or ERR2221212.contigs.RAST.CDS.1921 or ERR2221212.contigs.RAST.CDS.397 or ERR2221212.contigs.RAST.CDS.1741 or ERR2221212.contigs.RAST.CDS.4345 or ERR2221212.contigs.RAST.CDS.1309 or ERR2221212.contigs.RAST.CDS.5436 | -
Raffinose galactohydrolase | Water + Raffinose → D-Galactose + Sucrose | cytoplasm | 3.2.1.22 | ERR2221212.contigs.RAST.CDS.397 or ERR2221212.contigs.RAST.CDS.1921 or ERR2221212.contigs.RAST.CDS.1741 or ERR2221212.contigs.RAST.CDS.6275 or ERR2221212.contigs.RAST.CDS.121 or ERR2221212.contigs.RAST.CDS.3655 or ERR2221212.contigs.RAST.CDS.5436 or ERR2221212.contigs.RAST.CDS.1309 or ERR2221212.contigs.RAST.CDS.4345 | -
sucrose hydrolyzing enzyme | Water + Sucrose → D-Fructose + D-glucose | cytoplasm | 3.2.1.26 | ERR2221212.contigs.RAST.CDS.3932 or ERR2221212.contigs.RAST.CDS.859 | -
raffinose hydrolyzing enzyme | Water + Raffinose → D-Fructose + Melibiose | cytoplasm | 3.2.1.26 | ERR2221212.contigs.RAST.CDS.6543 or ERR2221212.contigs.RAST.CDS.1031 | -
a-galactosidase (melibiose) | Water + Melibiose → D-Galactose + D-glucose | cytoplasm | 3.2.1.22 | ERR2221212.contigs.RAST.CDS.1309 or ERR2221212.contigs.RAST.CDS.4345 or ERR2221212.contigs.RAST.CDS.5436 or ERR2221212.contigs.RAST.CDS.121 or ERR2221212.contigs.RAST.CDS.3655 or ERR2221212.contigs.RAST.CDS.1921 or ERR2221212.contigs.RAST.CDS.397 or ERR2221212.contigs.RAST.CDS.1741 or ERR2221212.contigs.RAST.CDS.6275 | -